Organism: Sphingobacterium athyrii. Proteins placed by automatic annotation (unreviewed entries).

Member: glycine hydroxymethyltransferase (EC 2.1.2.1). Genes: glyA (DCO56_22060, A0A363NN75)
  (6R)-5,10-methylene-5,6,7,8-tetrahydrofolate + glycine + H2O = (6S)-5,6,7,8-tetrahydrofolate + L-serine [RHEA:15481]
Member: methylenetetrahydrofolate reductase (NADH) (EC 1.5.1.54); methylenetetrahydrofolate reductase [NAD(P)H] (EC 1.5.1.20). Genes: metF (DCO56_16105, A0A363NRQ1)
  (6S)-5-methyl-5,6,7,8-tetrahydrofolate + NAD(+) = (6R)-5,10-methylene-5,6,7,8-tetrahydrofolate + NADH + H(+) [RHEA:19821]
Member: methylenetetrahydrofolate dehydrogenase (NADP(+)) (EC 1.5.1.5); methenyltetrahydrofolate cyclohydrolase (EC 3.5.4.9). Genes: folD (DCO56_24900, A0A363NLD2)
  (6R)-5,10-methylene-5,6,7,8-tetrahydrofolate + NADP(+) = (6R)-5,10-methenyltetrahydrofolate + NADPH [RHEA:22812]
  (6R)-5,10-methenyltetrahydrofolate + H2O = (6R)-10-formyltetrahydrofolate + H(+) [RHEA:23700]

Pathway: tetrahydrofolate interconversion (one-carbon metabolism) in Sphingobacterium athyrii.
